A KEGG organism pathway
Organism: Typha angustifolia (narrow-leaf cattail) (Eukaryotes > Plants > Monocots > Cattail family)
Genes are placed on KEGG's reference pathway by orthology. The organism may not use every step.
Only part of this genome's gene assignments is listed here.

Reaction sequence 1 (genes listed for only part of it)
(1) L-Aspartate => 4-Phospho-L-aspartate. ATP + L-Aspartate <=> ADP + 4-Phospho-L-aspartate (R00480, EC 2.7.2.4). Catalysed by bifunctional aspartokinase / homoserine dehydrogenase 1: 140767062.
(2) 4-Phospho-L-aspartate => L-Aspartate 4-semialdehyde. L-Aspartate 4-semialdehyde + Orthophosphate + NADP+ <=> 4-Phospho-L-aspartate + NADPH + H+ (R02291, EC 1.2.1.11). Catalysed by aspartate-semialdehyde dehydrogenase: 140759696.
(3) L-Aspartate 4-semialdehyde => (2S,4S)-4-Hydroxy-2,3,4,5-tetrahydrodipicolinate. Reaction R10147.
(4) (2S,4S)-4-Hydroxy-2,3,4,5-tetrahydrodipicolinate => 2,3,4,5-Tetrahydrodipicolinate. Reaction R04198 or R04199.
(5) 2,3,4,5-Tetrahydrodipicolinate <=> LL-2,6-Diaminoheptanedioate. Reaction R07613.
(6) LL-2,6-Diaminoheptanedioate <=> meso-2,6-Diaminoheptanedioate (R02735, EC 5.1.1.7). Catalysed by diaminopimelate epimerase: 140776657.
(7) meso-2,6-Diaminoheptanedioate => L-Lysine. meso-2,6-Diaminoheptanedioate <=> L-Lysine + CO2 (R00451, EC 4.1.1.20). Catalysed by diaminopimelate decarboxylase: 140765896.

Further reactions
L-Homoserine <=> L-Aspartate 4-semialdehyde. L-Homoserine + NAD+ <=> L-Aspartate 4-semialdehyde + NADH + H+ (R01773, EC 1.1.1.3). Catalysed by bifunctional aspartokinase / homoserine dehydrogenase 1: 140767062.
L-Homoserine <=> L-Aspartate 4-semialdehyde. L-Homoserine + NADP+ <=> L-Aspartate 4-semialdehyde + NADPH + H+ (R01775, EC 1.1.1.3). Catalysed by bifunctional aspartokinase / homoserine dehydrogenase 1: 140767062.

The pathway described above: Lysine biosynthesis - Typha angustifolia (narrow-leaf cattail)
KEGG pathway tang00300
Class: Metabolism > Amino acid metabolism

Modules complete in this genome
Lysine biosynthesis, DAP aminotransferase pathway, aspartate => lysine (M00527)
